Guanine degradation in Pseudoduganella rivuli

Class: Purine metabolism. Proteins placed by automatic annotation (unreviewed entries).

Sub-pathway: xanthine from guanine
Step 1 of 1: guanine deaminase (EC 3.5.4.3). Genes: guaD (GJ700_19320, A0A7X2IQC5), guaD (GJ700_26225, A0A7X2ITI8), guaD (GJ700_32340, A0A7X2LV66)
  guanine + H2O + H(+) = xanthine + NH4(+) [RHEA:14665]
